Organism: Solanum lycopersicum
Source: MapMan bin assignment (MapMan store resource 539)

Mannan synthase activities (13):
- LOC101249747 (cellulose synthase-like protein D3)
- LOC101246437 (glucomannan 4-beta-mannosyltransferase 2-like)
- LOC101249758 (cellulose synthase-like protein D4)
- LOC101247596 (cellulose synthase-like protein D3)
- LOC101243911 (cellulose synthase-like protein D3)
- LOC101262342 (glucomannan 4-beta-mannosyltransferase 1-like)
- LOC101264271 (glucomannan 4-beta-mannosyltransferase 9)
- LOC101254142 (cellulose synthase-like protein D4)
- LOC101261522 (cellulose synthase-like protein D1)
- LOC101267312 (glucomannan 4-beta-mannosyltransferase 9-like)
- LOC101253644 (glucomannan 4-beta-mannosyltransferase 9)
- LOC101262856 (cellulose synthase-like protein D5)
- LOC101245618 (glucomannan 4-beta-mannosyltransferase 2)

Mannan accessory protein (2):
- LOC101261246 (protein MANNAN SYNTHESIS-RELATED 1-like)
- LOC101263823 (protein MANNAN SYNTHESIS-RELATED 2)

Galactoglucomannan galactosyltransferase (2):
LOC101266283, Solyc03g043920

MapMan bin: Cell wall organisation > hemicellulose > heteromannan > biosynthesis
Identifier: 21.2.3.1
Parent bin: Cell wall organisation > hemicellulose > heteromannan
Child terms with annotated genes: Cell wall organisation > hemicellulose > heteromannan > biosynthesis > mannan synthase activities (13); Cell wall organisation > hemicellulose > heteromannan > biosynthesis > mannan biosynthesis accessory protein (2); Cell wall organisation > hemicellulose > heteromannan > biosynthesis > galactoglucomannan galactosyltransferase (MUCI10) (2)
